Tetrahydrofolate biosynthesis in Malassezia pachydermatis

Class: Cofactor biosynthesis. Proteins placed by automatic annotation (unreviewed entries).

Sub-pathway: 7,8-dihydrofolate from 2-amino-4-hydroxy-6-hydroxymethyl-7,8-dihydropteridine diphosphate and 4-aminobenzoate
Step 1 of 2: dihydropteroate synthase (EC 2.5.1.15); 2-amino-4-hydroxy-6-hydroxymethyldihydropteridine diphosphokinase (EC 2.7.6.3); dihydroneopterin aldolase (EC 4.1.2.25). Genes: Malapachy_2318 (A0A0M8MVQ4)
  (7,8-dihydropterin-6-yl)methyl diphosphate + 4-aminobenzoate = 7,8-dihydropteroate + diphosphate [RHEA:19949]
  6-hydroxymethyl-7,8-dihydropterin + ATP = (7,8-dihydropterin-6-yl)methyl diphosphate + AMP + H(+) [RHEA:11412]
  7,8-dihydroneopterin = 6-hydroxymethyl-7,8-dihydropterin + glycolaldehyde [RHEA:10540]

Not placed at a step:
Other members. Genes: Malapachy_4271 (A0A0M9VP89)
